EMBL GEMs Lactobacillus diolivorans DSM 14421: Glycerophospholipid metabolism
Organism: Lactobacillus diolivorans DSM 14421
90 reactions and 9 genes.
The model file names no subsystems; reactions are grouped by the subsystem or pathway that their identifiers have in BiGG, VMH, KEGG or MetaCyc, so a group may be only a fragment of its pathway.

- Dodecanoyl-ACP (n-C12:0ACP) + H+ + Phosphate => Acyl carrier protein + Dodecanoly-phosphate (n-C12:0) in the cytosol. Acyl-(acyl carrier protein):phosphate acyltransferase (C12:0), encoded by plsX [WP_057865603_1].
- Dodecanoly-phosphate (n-C12:0) + Glycerol 3-phosphate => 1-dodecanoyl-sn-glycerol 3-phosphate + H+ + Phosphate in the cytosol. Acyl-phosphate:glycerol-3-phosphate acyltransferase (C12:0), encoded by WP_057865619.1.
- 1-dodecanoyl-sn-glycerol 3-phosphate + Dodecanoyl-ACP (n-C12:0ACP) => Acyl carrier protein + 1,2-didodecanoyl-sn-glycerol 3-phosphate in the cytosol. 1-tetradecanoyl-sn-glycerol 3-phosphate O-acyltransferase (n-C12:0) (EC 2.3.1.51), no gene assigned.
- CTP + H+ + 1,2-didodecanoyl-sn-glycerol 3-phosphate => CDP-1,2-didodecanoylglycerol + Diphosphate in the cytosol. CDP-diacylglycerol synthetase (n-C12:0) (EC 2.7.7.41), encoded by WP_057863830.1.
- CDP-1,2-didodecanoylglycerol + L-Serine => CMP + H+ + Phosphatidylserine (didodecanoyl, n-C12:0) in the cytosol. Phosphatidylserine syntase (n-C12:0) (EC 2.7.8.8), no gene assigned.
- H+ + Phosphatidylserine (didodecanoyl, n-C12:0) => CO2 + Phosphatidylethanolamine (didodecanoyl, n-C12:0) in the cytosol. Phosphatidylserine decarboxylase (n-C12:0) (EC 4.1.1.65), no gene assigned.
- H2O + 1,2-didodecanoyl-sn-glycerol 3-phosphate => 1,2-Diacyl-sn-glycerol (didodecanoyl, n-C12:0) + Phosphate in the cytosol. Phosphatidate phosphatase (n-C12:0), no gene assigned.
- 1,2-Diacyl-sn-glycerol (didodecanoyl, n-C12:0) + ATP => ADP + H+ + 1,2-didodecanoyl-sn-glycerol 3-phosphate in the cytosol. Diacylglycerol kinase (n-C12:0), encoded by WP_057866184.1.
- H+ + Myristoyl-ACP (n-C14:0ACP) + Phosphate => Acyl carrier protein + Tetradecanoyl-phosphate (n-C14:0) in the cytosol. Acyl-(acyl carrier protein):phosphate acyltransferase (C14:0), encoded by plsX [WP_057865603_1].
- Glycerol 3-phosphate + Tetradecanoyl-phosphate (n-C14:0) => 1-tetradecanoyl-sn-glycerol 3-phosphate + H+ + Phosphate in the cytosol. Acyl-phosphate:glycerol-3-phosphate acyltransferase (C14:0), encoded by WP_057865619.1.
- 1-tetradecanoyl-sn-glycerol 3-phosphate + Myristoyl-ACP (n-C14:0ACP) => Acyl carrier protein + 1,2-ditetradecanoyl-sn-glycerol 3-phosphate in the cytosol. 1-tetradecanoyl-sn-glycerol 3-phosphate O-acyltransferase (n-C14:0) (EC 2.3.1.51), no gene assigned.
- CTP + H+ + 1,2-ditetradecanoyl-sn-glycerol 3-phosphate => CDP-1,2-ditetradecanoylglycerol + Diphosphate in the cytosol. CDP-diacylglycerol synthetase (n-C14:0) (EC 2.7.7.41), encoded by WP_057863830.1.
- CDP-1,2-ditetradecanoylglycerol + L-Serine => CMP + H+ + Phosphatidylserine (ditetradecanoyl, n-C14:0) in the cytosol. Phosphatidylserine syntase (n-C14:0), no gene assigned.
- H+ + Phosphatidylserine (ditetradecanoyl, n-C14:0) => CO2 + Phosphatidylethanolamine (ditetradecanoyl, n-C14:0) in the cytosol. Phosphatidylserine decarboxylase (n-C14:0), no gene assigned.
- H2O + 1,2-ditetradecanoyl-sn-glycerol 3-phosphate => 1,2-Diacyl-sn-glycerol (ditetradecanoyl, n-C14:0) + Phosphate in the cytosol. Phosphatidate phosphatase (n-C14:0), no gene assigned.
- 1,2-Diacyl-sn-glycerol (ditetradecanoyl, n-C14:0) + ATP => ADP + H+ + 1,2-ditetradecanoyl-sn-glycerol 3-phosphate in the cytosol. Diacylglycerol kinase (n-C14:0), encoded by WP_057866184.1.
- H+ + Phosphate + Cis-tetradec-7-enoyl-[acyl-carrier protein] (n-C14:1) => Acyl carrier protein + Tetradecanoyl-phosphate (n-C14:1) in the cytosol. Acyl-(acyl carrier protein):phosphate acyltransferase (C14:1), encoded by plsX [WP_057865603_1].
- Glycerol 3-phosphate + Tetradecanoyl-phosphate (n-C14:1) => 1-tetradec-7-enoyl-sn-glycerol 3-phosphate + H+ + Phosphate in the cytosol. Acyl-phosphate:glycerol-3-phosphate acyltransferase (C14:1), encoded by WP_057865619.1.
- 1-tetradec-7-enoyl-sn-glycerol 3-phosphate + Cis-tetradec-7-enoyl-[acyl-carrier protein] (n-C14:1) => Acyl carrier protein + 1,2-ditetradec-7-enoyl-sn-glycerol 3-phosphate in the cytosol. 1-tetradec-7-enoyl-sn-glycerol 3-phosphate O-acyltransferase (n-C14:1) (EC 2.3.1.51), no gene assigned.
- H+ + Palmitoyl-ACP (n-C16:0ACP) + Phosphate => Acyl carrier protein + Hexadecanoyl-phosphate (n-C16:0) in the cytosol. Acyl-(acyl carrier protein):phosphate acyltransferase (C16:0), encoded by plsX [WP_057865603_1].
- Glycerol 3-phosphate + Hexadecanoyl-phosphate (n-C16:0) => 1-hexadecanoyl-sn-glycerol 3-phosphate + H+ + Phosphate in the cytosol. Acyl-phosphate:glycerol-3-phosphate acyltransferase (C16:0), encoded by WP_057865619.1.
- 1-hexadecanoyl-sn-glycerol 3-phosphate + Palmitoyl-ACP (n-C16:0ACP) => Acyl carrier protein + 1,2-dihexadecanoyl-sn-glycerol 3-phosphate in the cytosol. 1-hexadecanoyl-sn-glycerol 3-phosphate O-acyltransferase (n-C16:0) (EC 2.3.1.51), no gene assigned.
- CTP + H+ + 1,2-dihexadecanoyl-sn-glycerol 3-phosphate => CDP-1,2-dihexadecanoylglycerol + Diphosphate in the cytosol. CDP-diacylglycerol synthetase (n-C16:0) (EC 2.7.7.41), encoded by WP_057863830.1.
- CDP-1,2-dihexadecanoylglycerol + Myo-Inositol => CMP + H+ + Phosphatidyl 1D myo inositol in the cytosol. CDPPT160, no gene assigned.
- CDP-1,2-dihexadecanoylglycerol + Glycerol 3-phosphate => CMP + H+ + Phosphatidylglycerophosphate (dihexadecanoyl, n-C16:0) in the cytosol. Phosphatidylglycerol synthase (n-C16:0) (EC 2.7.8.5), no gene assigned.
- H2O + Phosphatidylglycerophosphate (dihexadecanoyl, n-C16:0) => Phosphatidylglycerol (dihexadecanoyl, n-C16:0) + Phosphate in the cytosol. Phosphatidylglycerol phosphate phosphatase (n-C16:0) (EC 3.1.3.27), no gene assigned.
- H+ + Cis-hexadec-9-enoyl-[acyl-carrier protein] (n-C16:1) + Phosphate => Acyl carrier protein + Hexadecanoyl-phosphate (n-C16:1) in the cytosol. Acyl-(acyl carrier protein):phosphate acyltransferase (C16:1), encoded by plsX [WP_057865603_1].
- Glycerol 3-phosphate + Hexadecanoyl-phosphate (n-C16:1) => 1-hexadec-9-enoyl-sn-glycerol 3-phosphate + H+ + Phosphate in the cytosol. Acyl-phosphate:glycerol-3-phosphate acyltransferase (C16:1), encoded by WP_057865619.1.
- 1-hexadec-9-enoyl-sn-glycerol 3-phosphate + Cis-hexadec-9-enoyl-[acyl-carrier protein] (n-C16:1) => Acyl carrier protein + 1,2-dihexadec-9-enoyl-sn-glycerol 3-phosphate in the cytosol. 1-hexadec-7-enoyl-sn-glycerol 3-phosphate O-acyltransferase (n-C16:1) (EC 2.3.1.51), no gene assigned.
- CTP + H+ + 1,2-dihexadec-9-enoyl-sn-glycerol 3-phosphate => CDP-1,2-dihexadec-9-enoylglycerol + Diphosphate in the cytosol. CDP-diacylglycerol synthetase (n-C16:1) (EC 2.7.7.41), encoded by WP_057863830.1.
- CDP-1,2-dihexadec-9-enoylglycerol + L-Serine => CMP + H+ + Phosphatidylserine (dihexadec-9-enoyl, n-C16:1) in the cytosol. Phosphatidylserine syntase (n-C16:1) (EC 2.7.8.8), no gene assigned.
- H+ + Phosphatidylserine (dihexadec-9-enoyl, n-C16:1) => CO2 + Phosphatidylethanolamine (dihexadec-9enoyl, n-C16:1) in the cytosol. Phosphatidylserine decarboxylase (n-C16:1) (EC 4.1.1.65), no gene assigned.
- H+ + Octadecanoyl-ACP (n-C18:0ACP) + Phosphate => Acyl carrier protein + Octadecanoyl-phosphate (n-C18:0) in the cytosol. Acyl-(acyl carrier protein):phosphate acyltransferase (C18:0), encoded by plsX [WP_057865603_1].
- Glycerol 3-phosphate + Octadecanoyl-phosphate (n-C18:0) => 1-octadecanoyl-sn-glycerol 3-phosphate + H+ + Phosphate in the cytosol. Acyl-phosphate:glycerol-3-phosphate acyltransferase (C18:0), encoded by WP_057865619.1.
- 1-octadecanoyl-sn-glycerol 3-phosphate + Octadecanoyl-ACP (n-C18:0ACP) => Acyl carrier protein + 1,2-dioctadecanoyl-sn-glycerol 3-phosphate in the cytosol. 1-octadecanoyl-sn-glycerol 3-phosphate O-acyltransferase (n-C18:0) (EC 2.3.1.51), no gene assigned.
- CTP + H+ + 1,2-dioctadecanoyl-sn-glycerol 3-phosphate => CDP-1,2-dioctadecanoylglycerol + Diphosphate in the cytosol. CDP-diacylglycerol synthetase (n-C18:0) (EC 2.7.7.41), encoded by WP_057863830.1.
- CDP-1,2-dioctadecanoylglycerol + L-Serine => CMP + H+ + Phosphatidylserine (dioctadecanoyl, n-C18:0) in the cytosol. Phosphatidylserine syntase (n-C18:0) (EC 2.7.8.8), no gene assigned.
- H+ + Phosphatidylserine (dioctadecanoyl, n-C18:0) => CO2 + Phosphatidylethanolamine (dioctadecanoyl, n-C18:0) in the cytosol. Phosphatidylserine decarboxylase (n-C18:0) (EC 4.1.1.65), no gene assigned.
- H2O + 1,2-dioctadecanoyl-sn-glycerol 3-phosphate => 1,2-Diacyl-sn-glycerol (dioctadecanoyl, n-C18:0) + Phosphate in the cytosol. Phosphatidate phosphatase (n-C18:0), no gene assigned.
- 1,2-Diacyl-sn-glycerol (dioctadecanoyl, n-C18:0) + ATP => ADP + H+ + 1,2-dioctadecanoyl-sn-glycerol 3-phosphate in the cytosol. Diacylglycerol kinase (n-C18:0), encoded by WP_057866184.1.
- H+ + Cis-octadec-11-enoyl-[acyl-carrier protein] (n-C18:1) + Phosphate => Acyl carrier protein + Octadecanoyl-phosphate (n-C18:1) in the cytosol. Acyl-(acyl carrier protein):phosphate acyltransferase (C18:1), encoded by plsX [WP_057865603_1].
- Glycerol 3-phosphate + Octadecanoyl-phosphate (n-C18:1) => 1-octadec-11-enoyl-sn-glycerol 3-phosphate + H+ + Phosphate in the cytosol. Acyl-phosphate:glycerol-3-phosphate acyltransferase (C18:1), encoded by WP_057865619.1.
- 1-octadec-11-enoyl-sn-glycerol 3-phosphate + Cis-octadec-11-enoyl-[acyl-carrier protein] (n-C18:1) => Acyl carrier protein + 1,2-dioctadec-11-enoyl-sn-glycerol 3-phosphate in the cytosol. 1-octadec-7-enoyl-sn-glycerol 3-phosphate O-acyltransferase (n-C18:1) (EC 2.3.1.51), no gene assigned.
- CTP + H+ + 1,2-dioctadec-11-enoyl-sn-glycerol 3-phosphate => CDP-1,2-dioctadec-11-enoylglycerol + Diphosphate in the cytosol. CDP-diacylglycerol synthetase (n-C18:1) (EC 2.7.7.41), encoded by WP_057863830.1.
- CDP-1,2-dioctadec-11-enoylglycerol + L-Serine => CMP + H+ + Phosphatidylserine (dioctadec-11-enoyl, n-C18:1) in the cytosol. Phosphatidylserine syntase (n-C18:1) (EC 2.7.8.8), no gene assigned.
- H+ + Phosphatidylserine (dioctadec-11-enoyl, n-C18:1) => CO2 + Phosphatidylethanolamine (dioctadec-11-enoyl, n-C18:1) in the cytosol. Phosphatidylserine decarboxylase (n-C18:1) (EC 4.1.1.65), no gene assigned.
- H2O + 1,2-dioctadec-11-enoyl-sn-glycerol 3-phosphate => 1,2-Diacyl-sn-glycerol (dioctadec-11-enoyl, n-C18:1) + Phosphate in the cytosol. Phosphatidate phosphatase (n-C18:1), no gene assigned.
- 1,2-Diacyl-sn-glycerol (dioctadec-11-enoyl, n-C18:1) + ATP => ADP + H+ + 1,2-dioctadec-11-enoyl-sn-glycerol 3-phosphate in the cytosol. Diacylglycerol kinase (n-C18:1), encoded by WP_057866184.1.
- Acetol + H+ + NADH => (R)-Propane-1,2-diol + NAD+ in the cytosol. Aldose reductase (acetol), encoded by ACZYQ1_RS06685 [WP_057865170_1].
- 1,2-Diacyl-sn-glycerol (dihexadecanoyl, n-C16:0) + ATP => ADP + H+ + 1,2-dihexadecanoyl-sn-glycerol 3-phosphate in the cytosol. Diacylglycerol kinase (n-C16:0) (EC 2.7.1.107), encoded by WP_057866184.1.
- 1,2-Diacyl-sn-glycerol (dihexadec-9-enoyl, n-C16:1) + ATP => ADP + H+ + 1,2-dihexadec-9-enoyl-sn-glycerol 3-phosphate in the cytosol. Diacylglycerol kinase (n-C16:1), encoded by WP_057866184.1.
- 2-dodecanoyl-sn-glycerol 3-phosphate + H2O => Dodecanoate (n-C12:0) + Glycerol 3-phosphate + 2 H+ in the cytosol. Lysophospholipase L2 (2-acylglycerophosphotidate, n-C12:0) (EC 3.1.1.5), no gene assigned.
- Dodecanoyl-ACP (n-C12:0ACP) + Glycerol 3-phosphate => 1-dodecanoyl-sn-glycerol 3-phosphate + Acyl carrier protein in the cytosol. Glycerol-3-phosphate acyltransferase (C12:0) (EC 2.3.1.15), encoded by plsX [WP_057865603_1].
- Glycerol 3-phosphate + Myristoyl-ACP (n-C14:0ACP) => 1-tetradecanoyl-sn-glycerol 3-phosphate + Acyl carrier protein in the cytosol. Glycerol-3-phosphate acyltransferase (C14:0) (EC 2.3.1.15), encoded by plsX [WP_057865603_1].
- Glycerol 3-phosphate + Palmitoyl-ACP (n-C16:0ACP) => 1-hexadecanoyl-sn-glycerol 3-phosphate + Acyl carrier protein in the cytosol. Glycerol-3-phosphate acyltransferase (C16:0) (EC 2.3.1.15), encoded by plsX [WP_057865603_1] or WP_057865619.1.
- Glycerol 3-phosphate + Cis-hexadec-9-enoyl-[acyl-carrier protein] (n-C16:1) => 1-hexadec-9-enoyl-sn-glycerol 3-phosphate + Acyl carrier protein in the cytosol. Glycerol-3-phosphate acyltransferase (C16:1) (EC 2.3.1.15), encoded by plsX [WP_057865603_1] or WP_057865619.1.
- Glycerol 3-phosphate + Octadecanoyl-ACP (n-C18:0ACP) => 1-octadecanoyl-sn-glycerol 3-phosphate + Acyl carrier protein in the cytosol. Glycerol-3-phosphate acyltransferase (C18:0) (EC 2.3.1.15), encoded by plsX [WP_057865603_1] or WP_057865619.1.
- Glycerol 3-phosphate + Cis-octadec-11-enoyl-[acyl-carrier protein] (n-C18:1) => 1-octadec-11-enoyl-sn-glycerol 3-phosphate + Acyl carrier protein in the cytosol. Glycerol-3-phosphate acyltransferase (C18:1) (EC 2.3.1.15), encoded by plsX [WP_057865603_1] or WP_057865619.1.
- Glycerol 3-phosphate + NAD+ <=> Dihydroxyacetone phosphate + H+ + NADH in the cytosol. Glycerol-3-phosphate dehydrogenase (NAD) (EC 1.1.1.94), encoded by WP_057865415.1.
- 2-tetradecanoyl-sn-glycerol 3-phosphate + H2O => Glycerol 3-phosphate + 2 H+ + Tetradecanoate (n-C14:0) in the cytosol. Lysophospholipase L2 (2-acylglycerophosphotidate, n-C14:0) (EC 3.1.1.5), no gene assigned.
- 2-tetradec-7-enoyl-sn-glycerol 3-phosphate + H2O => Glycerol 3-phosphate + 2 H+ + Tetradecenoate (n-C14:1) in the cytosol. Lysophospholipase L2 (2-acylglycerophosphotidate, n-C14:1) (EC 3.1.1.5), no gene assigned.
- 2-hexadecanoyl-sn-glycerol 3-phosphate + H2O => Glycerol 3-phosphate + 2 H+ + Hexadecanoate (n-C16:0) in the cytosol. Lysophospholipase L2 (2-acylglycerophosphotidate, n-C16:0) (EC 3.1.1.5), no gene assigned.
- 2-Acyl-sn-glycero-3-phosphoethanolamine (n-C16:0) + ATP + Hexadecanoate (n-C16:0) => AMP + Phosphatidylethanolamine (dihexadecanoyl, n-C16:0) + Diphosphate in the cytosol. 2-acyl-glycerophospho-ethanolamine acyltransferase (n-C16:0) (EC 2.3.1.40), no gene assigned.
- 2-hexadec-9-enoyl-sn-glycerol 3-phosphate + H2O => Glycerol 3-phosphate + 2 H+ + Hexadecenoate (n-C16:1) in the cytosol. Lysophospholipase L2 (2-acylglycerophosphotidate, n-C16:1), no gene assigned.
- 2-octadecanoyl-sn-glycerol 3-phosphate + H2O => Glycerol 3-phosphate + 2 H+ + Octadecanoate (n-C18:0) in the cytosol. Lysophospholipase L2 (2-acylglycerophosphotidate, n-C18:0) (EC 3.1.1.5), no gene assigned.
- 2-octadec-11-enoyl-sn-glycerol 3-phosphate + H2O => Glycerol 3-phosphate + 2 H+ + Octadecenoate (n-C18:1) in the cytosol. Lysophospholipase L2 (2-acylglycerophosphotidate, n-C18:1), no gene assigned.
- 2-Acyl-sn-glycero-3-phosphoethanolamine (n-C12:0) + H2O => Dodecanoate (n-C12:0) + Sn-Glycero-3-phosphoethanolamine + H+ in the cytosol. Lysophospholipase L2 (2-acylglycerophosphoethanolamine, n-C12:0), no gene assigned.
- Sn-Glycero-3-phosphoethanolamine + H2O => Ethanolamine + Glycerol 3-phosphate + H+ in the cytosol. Glycerophosphodiester phosphodiesterase (Glycerophosphoethanolamine) (EC 3.1.4.46), encoded by WP_057865567.1 or ACZYQ1_RS05455 [WP_057865748_1] or WP_057865960.1.
- 2-Acyl-sn-glycero-3-phosphoethanolamine (n-C14:0) + H2O => Sn-Glycero-3-phosphoethanolamine + H+ + Tetradecanoate (n-C14:0) in the cytosol. Lysophospholipase L2 (2-acylglycerophosphoethanolamine, n-C14:0), no gene assigned.
- 2-Acyl-sn-glycero-3-phosphoethanolamine (n-C16:1) + H2O => Sn-Glycero-3-phosphoethanolamine + H+ + Hexadecenoate (n-C16:1) in the cytosol. Lysophospholipase L2 (2-acylglycerophosphoethanolamine, n-C16:1), no gene assigned.
- 2-Acyl-sn-glycero-3-phosphoethanolamine (n-C18:0) + H2O => Sn-Glycero-3-phosphoethanolamine + H+ + Octadecanoate (n-C18:0) in the cytosol. Lysophospholipase L2 (2-acylglycerophosphoethanolamine, n-C18:0) (EC 3.1.1.5), no gene assigned.
- 2-Acyl-sn-glycero-3-phosphoethanolamine (n-C18:1) + H2O => Sn-Glycero-3-phosphoethanolamine + H+ + Octadecenoate (n-C18:1) in the cytosol. Lysophospholipase L2 (2-acylglycerophosphoethanolamine, n-C18:1), no gene assigned.
- 2-Acyl-sn-glycero-3-phosphoglycerol (n-C16:0) + H2O => Glycerophosphoglycerol + H+ + Hexadecanoate (n-C16:0) in the cytosol. Lysophospholipase L2 (2-acylglycerophosphoglycerol, n-C16:0), no gene assigned.
- Glycerophosphoglycerol + H2O => Glycerol + Glycerol 3-phosphate + H+ in the cytosol. Glycerophosphodiester phosphodiesterase (Glycerophosphoglycerol) (EC 3.1.4.46), encoded by WP_057865567.1 or ACZYQ1_RS05455 [WP_057865748_1] or WP_057865960.1.
- H2O + 1,2-dihexadec-9-enoyl-sn-glycerol 3-phosphate => 1,2-Diacyl-sn-glycerol (dihexadec-9-enoyl, n-C16:1) + Phosphate in the periplasm. Phosphatidate phosphatase (periplasmic, n-C16:1), no gene assigned.
- H2O + 1,2-didodecanoyl-sn-glycerol 3-phosphate => 2-dodecanoyl-sn-glycerol 3-phosphate + Dodecanoate (n-C12:0) in the periplasm. Phospholipase A1 (phosphatidate, n-C12:0) (periplasm) (EC 3.1.1.32), no gene assigned.
- H2O + 1,2-ditetradecanoyl-sn-glycerol 3-phosphate => 2-tetradecanoyl-sn-glycerol 3-phosphate + Tetradecanoate (n-C14:0) in the periplasm. Phospholipase A1 (phosphatidate, n-C14:0) (periplasm) (EC 3.1.1.32), no gene assigned.
- H2O + 1,2-ditetradec-7-enoyl-sn-glycerol 3-phosphate => 2-tetradec-7-enoyl-sn-glycerol 3-phosphate + Tetradecenoate (n-C14:1) in the periplasm. Phospholipase A1 (phosphatidate, n-C14:1) (periplasm) (EC 3.1.1.32), no gene assigned.
- H2O + 1,2-dihexadecanoyl-sn-glycerol 3-phosphate => 2-hexadecanoyl-sn-glycerol 3-phosphate + Hexadecanoate (n-C16:0) in the periplasm. Phospholipase A1 (phosphatidate, n-C16:0) (periplasm) (EC 3.1.1.32), no gene assigned.
- H2O + 1,2-dihexadec-9-enoyl-sn-glycerol 3-phosphate => 2-hexadec-9-enoyl-sn-glycerol 3-phosphate + Hexadecenoate (n-C16:1) in the periplasm. Phospholipase A1 (phosphatidate, n-C16:1) (periplasm), no gene assigned.
- H2O + 1,2-dioctadecanoyl-sn-glycerol 3-phosphate => 2-octadecanoyl-sn-glycerol 3-phosphate + Octadecanoate (n-C18:0) in the periplasm. Phospholipase A1 (phosphatidate, n-C18:0) (periplasm) (EC 3.1.1.32), no gene assigned.
- H2O + 1,2-dioctadec-11-enoyl-sn-glycerol 3-phosphate => 2-octadec-11-enoyl-sn-glycerol 3-phosphate + Octadecenoate (n-C18:1) in the periplasm. Phospholipase A1 (phosphatidate, n-C18:1) (periplasm), no gene assigned.
- H2O + Phosphatidylethanolamine (didodecanoyl, n-C12:0) => 2-Acyl-sn-glycero-3-phosphoethanolamine (n-C12:0) + Dodecanoate (n-C12:0) + H+ in the periplasm. Phospholipase A1 (phosphatidylethanolamine, n-C12:0) (periplasm), no gene assigned.
- H2O + Phosphatidylethanolamine (ditetradecanoyl, n-C14:0) => 2-Acyl-sn-glycero-3-phosphoethanolamine (n-C14:0) + H+ + Tetradecanoate (n-C14:0) in the periplasm. Phospholipase A1 (phosphatidylethanolamine, n-C14:0) (periplasm), no gene assigned.
- H2O + Phosphatidylethanolamine (dihexadecanoyl, n-C16:0) => 2-Acyl-sn-glycero-3-phosphoethanolamine (n-C16:0) + H+ + Hexadecanoate (n-C16:0) in the periplasm. Phospholipase A1 (phosphatidylethanolamine, n-C16:0) (periplasm) (EC 3.1.1.32), no gene assigned.
- H2O + Phosphatidylethanolamine (dihexadec-9enoyl, n-C16:1) => 2-Acyl-sn-glycero-3-phosphoethanolamine (n-C16:1) + H+ + Hexadecenoate (n-C16:1) in the periplasm. Phospholipase A1 (phosphatidylethanolamine, n-C16:1) (periplasm), no gene assigned.
- H2O + Phosphatidylethanolamine (dioctadecanoyl, n-C18:0) => 2-Acyl-sn-glycero-3-phosphoethanolamine (n-C18:0) + H+ + Octadecanoate (n-C18:0) in the periplasm. Phospholipase A1 (phosphatidylethanolamine, n-C18:0) (periplasm) (EC 3.1.1.32), no gene assigned.
- H2O + Phosphatidylethanolamine (dioctadec-11-enoyl, n-C18:1) => 2-Acyl-sn-glycero-3-phosphoethanolamine (n-C18:1) + H+ + Octadecenoate (n-C18:1) in the periplasm. Phospholipase A1 (phosphatidylethanolamine, n-C18:1) (periplasm), no gene assigned.
- H2O + Phosphatidylglycerol (dihexadecanoyl, n-C16:0) => 2-Acyl-sn-glycero-3-phosphoglycerol (n-C16:0) + H+ + Hexadecanoate (n-C16:0) in the periplasm. Phospholipase A1 (phosphatidylglycerol, n-C16:0) (periplasm), no gene assigned.
- 5 H+ + 3 NADH + Sulfite => 3 H2O + Hydrogen sulfide + 3 NAD+ in the cytosol. Sulfite reductase, no gene assigned.

Genes: plsX, ACZYQ1_RS06685, WP_057865619.1, WP_057866184.1, WP_057863830.1, WP_057865415.1, WP_057865567.1, ACZYQ1_RS05455, WP_057865960.1